L-histidine degradation into L-glutamate in Oesophagostomum dentatum

Class: Amino-acid degradation. Proteins placed by automatic annotation (unreviewed entries).

Sub-pathway: N-formimidoyl-L-glutamate from L-histidine
Step 1 of 3: histidine ammonia-lyase (EC 4.3.1.3). Genes: OESDEN_06752 (A0A0B1TDA6)
  L-histidine = trans-urocanate + NH4(+) [RHEA:21232]
Step 3 of 3: imidazolonepropionase (EC 3.5.2.7). Genes: OESDEN_05878 (A0A0B1T9I4)
  4-imidazolone-5-propanoate + H2O = N-formimidoyl-L-glutamate [RHEA:23660]

Not placed at a step:
Other members. Genes: OESDEN_21215 (A0A0B1S6Q8), OESDEN_18862 (A0A0B1SD32)
